Organism: Musa acuminata
Source: MapMan bin assignment (PLAZA 5.0)

Genes assigned to this bin (2):
- Ma10_g11000
- Ma06_g14450

MapMan bin: Cellular respiration > tricarboxylic acid cycle > isocitrate dehydrogenase heterodimer > catalytic component
Identifier: 2.3.3.1
Parent bin: Cellular respiration > tricarboxylic acid cycle > isocitrate dehydrogenase heterodimer
